Organism: Rattus norvegicus (translated from human by orthology)

Regulation collected from pathway and interaction resources:
1. Ncstn (Nicastrin) activates [this gene product] [HINT, HPMR, HPRD, IntAct, SIGNOR, SPIKE, SignaLink3, Wang; PMID 10993067, 16641999, 18201567, 26280335, 26623517, 28351972, 29611543, 30559186, 30598546, 30630874, 33373587, 36272978, 37759382, 38349793, 12603837, 12471034, 14572442, 17145710, 12032140, 18988627, 21071413, 23331499]
2. Psenen (Gamma-secretase subunit PEN-2) activates [this gene product] [BioGRID, CancerCellMap, HINT, HPRD, HuRI, IntAct, SIGNOR, SPIKE, Wang; PMID 12639958, 21115843, 12522139, 15322109, 26280335, 26623517, 30559186, 30598546, 30630874, 33373587, 36272978, 37759382, 38349793, 12198112, 16189514]
3. Ca14 activates [this gene product] [HINT, HPRD, IntAct, SIGNOR, SPIKE, Wang; PMID 25394380, 26280335, 26623517, 30559186, 30598546, 30630874, 33373587, 36272978, 37759382, 38349793, 12297508, 12471034, 12522139, 16189514]
4. Gsk3b inhibits [this gene product] [BioGRID, HINT, HPRD, HPRD-phos, PhosphoNetworks, PhosphoPoint, PhosphoSite, REACH, SIGNOR, SPIKE, Sparser, iPTMnet, phosphoELM; PMID 10997338, 16814287, 17360711, 11104755, 17389597, 21238544, 30790505, 31892243]
5. Ubqln1 activates [this gene product] [BioGRID, DOMINO, HINT, HPRD, Lit-BM-17, SPIKE, Wang; PMID 16815845, 11076969, 16813565, 16713569]
6. Traf6 activates [this gene product] [BioGRID, InnateDB, SIGNOR; PMID 19012753, 18996842, 23707529]
7. Aph1b activates [this gene product] [HPRD, SIGNOR, Wang; PMID 12471034, 12522139]
8. Aph1bl2 activates [this gene product] [HPRD, SIGNOR, Wang; PMID 12471034, 12522139]
9. Casp3 (Caspase-3) activates [this gene product] [HPRD, HPRD-phos, SIGNOR, SPIKE; PMID 10069390, 16189514]
10. Casp7 activates [this gene product] [HPRD, HPRD-phos, SIGNOR, SPIKE; PMID 10069390, 16189514]
11. Cdk5 (Cyclin-dependent kinase 5) activates [this gene product] [ELM, HPRD, HPRD-phos, PhosphoNetworks, PhosphoPoint, PhosphoSite, REACH, SIGNOR, Sparser, Wang, iPTMnet, phosphoELM; PMID 12056836, 15917097]
12. Ctnnd1 inhibits [this gene product] [HPRD, Lit-BM-17, Wang; PMID 11226248, 10208590]
13. Dyrk1a acts on [this gene product] [REACH, RLIMS-P, iPTMnet; PMID 20456003, 31892243]
14. Gsk3a (Glycogen synthase kinase-3 alpha) inhibits [this gene product] [CA1, Cui2007, Wang; PMID 11104755, 9689133]
15. Tmed10 activates [this gene product] [IntAct, SIGNOR, SPIKE; PMID 16641999, 17145710]
16. A6KQJ8 activates [this gene product] [HPRD, HPRD-phos, SIGNOR; PMID 10069390]
17. Casp6 activates [this gene product] [HPRD, HPRD-phos, SIGNOR; PMID 10069390]
18. Casp8 (Caspase-8) activates [this gene product] [HPRD, HPRD-phos, SIGNOR; PMID 10069390]
19. Cdk2 acts on [this gene product] [HPRD, NetworKIN, PhosphoSite, phosphoELM; PMID 17570479]
20. D4A5V8 activates [this gene product] [PhosphoSite, SIGNOR, iPTMnet; PMID 18667537]
21. Ern1 acts on [this gene product] [HPRD, PhosphoPoint; PMID 10587643]
22. Fbxw7 inhibits [this gene product] [HPRD, SIGNOR; PMID 12354302]
23. Prkaca acts on [this gene product] [HPRD, KEGG, PhosphoPoint, PhosphoSite, SIGNOR, Wang, iPTMnet, phosphoELM; PMID 14576165]
24. Prkca activates [this gene product] [HPRD, PhosphoNetworks, PhosphoSite, SIGNOR, iPTMnet, phosphoELM; PMID 14576165]
25. Prkcb (Protein kinase C beta type) activates [this gene product] [SIGNOR, iPTMnet; PMID 14576165]
26. Prkcg (Protein kinase C gamma type) activates [this gene product] [SIGNOR, iPTMnet; PMID 14576165]
27. Prkcz (Protein kinase C zeta type) activates [this gene product] [HPRD, HPRD-phos, PhosphoPoint, PhosphoSite, SIGNOR, iPTMnet, phosphoELM; PMID 14576165]
28. Scaf11 activates [this gene product] [HPRD, HPRD-phos, SIGNOR; PMID 10069390]
29. Signalling regulators without a cited paper, each acts on [this gene product]: A0A8I5ZYM4, A0A8I6A6S0, A6IFX6, A6K295, A6KIJ0, Cdk1, Cdk10, Cdk11b, Cdk12, Cdk16, Cdk18, Cdk20, Cdk7, Cdk9 [HPRD, PhosphoSite, phosphoELM]; Erbb4 [PhosphoPoint]; Prkx [HPRD, PhosphoSite, Wang, phosphoELM]
30. Signalling regulators without a cited paper, each activates [this gene product]: Atf4, Pld1, Tnf [Wang]
31. Signalling regulators without a cited paper, each inhibits [this gene product]: Elk1 [Wang]
32. Tp53 (Cellular tumor antigen p53) represses transcription of [this gene product] [ExTRI, GEREDB, NTNU.Curated, RegNetwork, TRED, DoRothEA confidence D; PMID 10805794, 10942770, 14991602, 18374905, 20036849, 22353755, 22607268]
33. Ets2 induces transcription of [this gene product] [ExTRI, GEREDB, NTNU.Curated, RegNetwork, TFactS, TRED, TRRD, DoRothEA confidence A; PMID 10942770, 12444985, 12750007, 12928043, 18374905, 20036849]
34. Ets1 induces transcription of [this gene product] [ExTRI, NTNU.Curated, PAZAR, RegNetwork, TFactS, TRED, TRRD, DoRothEA confidence A; PMID 10942770, 12444985, 12750007, 12928043, 18374905]
35. Elk1 (ETS domain-containing protein Elk-1) induces transcription of [this gene product] [DoRothEA-reviews, ExTRI, GOA, NTNU.Curated, RegNetwork, TRED, TRRUST, DoRothEA confidence A; PMID 12750007, 12928043]
36. Etv1 induces transcription of [this gene product] [ExTRI, GOA, NTNU.Curated; PMID 12750007, 12928043]
37. Etv5 represses transcription of [this gene product] [ExTRI, NTNU.Curated; PMID 17126306, 17489097]
38. A0A0G2JSI8 regulates transcription of [this gene product] [HTRIdb; PMID 20610535]
39. A6JL60 induces transcription of [this gene product] [ExTRI, GOA; PMID 12750007]
40. Creb1 (Cyclic AMP-responsive element-binding protein 1) induces transcription of [this gene product] [ExTRI, NTNU.Curated, RegNetwork, TRED, TRRUST, DoRothEA confidence A; PMID 11116137]
41. Jun (Transcription factor Jun) induces transcription of [this gene product] [ExTRI, NTNU.Curated; PMID 18374905]
42. Notch1 (Neurogenic locus notch homolog protein 1) represses transcription of [this gene product] [TFactS; PMID 12960155]
43. Sp1 (Transcription factor Sp1) induces transcription of [this gene product] [ARACNe-GTEx, ExTRI, GEREDB, RegNetwork, TRED, TRRUST, DoRothEA confidence A; PMID 10446206]
44. Phosphorylation at Thr320 by D4A5V8 [PhosphoSite, SIGNOR; PMID 18667537]
45. Cleavage at Asp333 by Casp6 [HPRD, SIGNOR; PMID 10069390]; Scaf11 [HPRD, SIGNOR; PMID 10069390]; Casp8 [HPRD, SIGNOR; PMID 10069390]
46. Cleavage at Asp346 by A6KQJ8 [HPRD, SIGNOR; PMID 10069390]; Casp6 [SIGNOR; PMID 10069390]; Scaf11 [SIGNOR; PMID 10069390]; Casp8 [SIGNOR; PMID 10069390]; Casp7 [HPRD, SIGNOR; PMID 10069390]; Casp3 [HPRD, SIGNOR; PMID 10069390]
47. Phosphorylation at Ser347 by Prkca [HPRD, KEA, PhosphoSite, SIGNOR, phosphoELM; PMID 14576165]; Prkcz [HPRD, KEA, PhosphoSite, SIGNOR, phosphoELM; PMID 14576165]; Prkcb [SIGNOR; PMID 14576165]; Prkca [SIGNOR; PMID 14576165]; Prkcg [SIGNOR; PMID 14576165]
48. Phosphorylation at Ser354 by Gsk3b [HPRD, KEA, PhosphoNetworks, PhosphoSite, REACH, SIGNOR, Sparser, phosphoELM; PMID 11104755, 17360711, 21238544, 30790505]; Gsk3b [SIGNOR; PMID 17360711]; Apc [SIGNOR; PMID 17360711]; Axin1 [SIGNOR; PMID 17360711]
49. Phosphorylation at Thr355 by Cdk5 [HPRD, KEA, PhosphoNetworks, PhosphoSite, REACH, SIGNOR, Sparser, phosphoELM; PMID 12056836, 15917097]; Dyrk1a [PhosphoSite, REACH, RLIMS-P; PMID 20456003, 31892243]; Cdk2 [HPRD, KEA, PhosphoSite, phosphoELM; PMID 17570479]; Cdk10 [HPRD, PhosphoSite, phosphoELM]; A0A8I6A6S0 [HPRD, PhosphoSite, phosphoELM]; A6K295 [HPRD, PhosphoSite, phosphoELM]; Cdk7 [HPRD, PhosphoSite, phosphoELM]; A0A8I5ZYM4 [HPRD, PhosphoSite, phosphoELM]; Cdk9 [HPRD, PhosphoSite, phosphoELM]; Cdk1 [HPRD, PhosphoSite, phosphoELM]; A6KIJ0 [HPRD, PhosphoSite, phosphoELM]; Cdk11b [HPRD, PhosphoSite, phosphoELM]; Cdk12 [HPRD, PhosphoSite, phosphoELM]; Cdk16 [HPRD, PhosphoSite, phosphoELM]; A6IFX6 [HPRD, PhosphoSite, phosphoELM]; Cdk18 [HPRD, PhosphoSite, phosphoELM]; Cdk20 [HPRD, PhosphoSite, phosphoELM]
50. Phosphorylation at Ser358 by Gsk3b [HPRD, KEA, PhosphoSite, SIGNOR, Sparser, phosphoELM; PMID 11104755, 17360711, 30790505]; Gsk3b [SIGNOR; PMID 17360711]; Apc [SIGNOR; PMID 17360711]; Axin1 [SIGNOR; PMID 17360711]
51. Binding partners, no direction known: A0A8I5ZKN1 [HPRD, SPIKE; PMID 10369872, 16189514]; A0A8I6A880 [DOMINO, HINT, HPRD, Lit-BM-17, MPPI, SPIKE; PMID 10092585, 10037471]; A0A8I6AJ02 [HPRD, Lit-BM-17; PMID 10521466]; A0A8I6G4V0 [DIP, Lit-BM-17; PMID 10508860]; A6I0P3 [HINT, HPRD, IntAct, LMPID, SPIKE; PMID 11083918, 16007100, 12196555, 10551805]; Adam22 [CA1, Cui2007, Wang; PMID 10748169]; App [BioGRID, CancerCellMap, HINT, HPRD, IntAct, Lit-BM-17, MPPI, SPIKE; PMID 23209290, 12011466, 10078972, 21115843, 28351972, 30630874, 9223340, 10593990, 21163940, 11083918, 16189514]; Bace1 [HPRD, IntAct, MPPI; PMID 12901838]; Bcl2l1 [HPRD, SPIKE; PMID 10446169, 16189514]; Bcl2l1 [HPRD, SPIKE; PMID 10446169, 16189514]; Cib1 [HPRD, MPPI; PMID 10366599]; Ctnna1 [HPRD, SPIKE; PMID 10635315, 16189514]; Ctnnd2 [DIP, HINT, HPRD, Lit-BM-17, MPPI; PMID 10208590, 10037471, 9223106]; Flna [HPRD, Lit-BM-17, SPIKE; PMID 9437013]; Flnb [HPRD, Lit-BM-17, SPIKE; PMID 9437013]; Gfap [HPRD, Lit-BM-17, SPIKE; PMID 12058025, 16189514]; Herpud1 [BioGRID, HPRD, SPIKE; PMID 11799129, 16713569]; Icam5 [HPRD, Lit-BM-17; PMID 11719200]; Jup [HINT, HPRD, SPIKE; PMID 16306047, 19114997, 11226248, 17145710]; Kcnip2 [BioGRID, HPRD, SPIKE; PMID 10854253, 12207970, 16189514]; Mapt [CA1, Cui2007, HPRD, Wang; PMID 9689133]; [this gene product] [BioGRID, HINT, HPRD, Lit-BM-17, MPPI, NetPath; PMID 12535650, 9666482, 12297508, 15474363, 22036569, 10077672, 11518718]; Psen2 [Lit-BM-17, Wang; PMID 12471034, 15474363, 21163940]; Rpl10 [DIP, Lit-BM-17; PMID 10508860]; Tcf7l2 [HPRD, SPIKE; PMID 11504726, 16306047, 17145710]

Target: Psen1
Identifier: P97887
Protein name: Presenilin-1